Organism: Homo sapiens
Evidence: text mining, prediction, high-throughput screens or automatic expansion of pathway diagrams; not curated as such by hand

Text-mined or predicted regulation:
1. Transcription factors without a cited paper, each regulates transcription of [this gene product]: ETS1 [PAZAR, DoRothEA confidence D]; MITF [HOCOMOCO, JASPAR, PAZAR, DoRothEA confidence C]; USF1, USF2 [ENCODE-proximal]

Target: TAF6L
Identifier: Q9Y6J9
Protein name: TAF6-like RNA polymerase II p300/CBP-associated factor-associated factor 65 kDa subunit 6L